Organism: Methylogaea oryzae. Proteins placed by automatic annotation (unreviewed entries).

Sub-pathway: CDP-diacylglycerol from sn-glycerol 3-phosphate
Step 3 of 3: phosphatidate cytidylyltransferase (EC 2.7.7.41). Genes: cdsA (MoryE10_13460, A0A8D5AM37)
  a 1,2-diacyl-sn-glycero-3-phosphate + CTP + H(+) = a CDP-1,2-diacyl-sn-glycerol + diphosphate [RHEA:16229]

Pathway: CDP-diacylglycerol biosynthesis (phospholipid metabolism) in Methylogaea oryzae.
